Organism: Ruegeria conchae. Proteins placed by automatic annotation (unreviewed entries).

Sub-pathway: L-cysteine from L-serine
Step 1 of 2: serine O-acetyltransferase (EC 2.3.1.30). Genes: CLV75_0957 (A0A497ZNJ2)
  L-serine + acetyl-CoA = O-acetyl-L-serine + CoA [RHEA:24560]

Pathway: L-cysteine biosynthesis (amino-acid biosynthesis) in Ruegeria conchae.
